MapMan bin: Phytohormone action > brassinosteroid > biosynthesis > steroid 22-alpha-hydroxylase (DWF4)
Species: Cardamine hirsuta
Database: MapMan bin assignment (PLAZA 5.0)
Identifier: 11.3.1.1
Parent bin: Phytohormone action > brassinosteroid > biosynthesis

Genes assigned to this bin (1):
- CARHR160170
